One subsystem of EMBL GEMs Caloramator quimbayensis USBA 833, a genome-scale metabolic model of Caloramator quimbayensis USBA 833: 3 reactions and 2 genes.
The model file names no subsystems; reactions are grouped by the subsystem or pathway that their identifiers have in BiGG, VMH, KEGG or MetaCyc, so a group may be only a fragment of its pathway.

1. Butyrate kinase, EC 2.7.2.7
   ATP + Butyrate (n-C4:0) → ADP + Butanoyl phosphate  (cytosol)
   Genes: WP_078695519.1

2. Phosphate butyryltransferase, EC 2.3.1.19
   Butanoyl-CoA + Phosphate ⇌ Coenzyme A + Butanoyl phosphate  (cytosol)
   Genes: WP_078695520.1

3. HCO3 equilibration reaction, EC 4.2.1.1
   CO2 + H2O ⇌ H+ + Bicarbonate  (cytosol)
   Genes: none (spontaneous)

Genes: WP_078695519.1, WP_078695520.1

Subsystem: Butanoate metabolism